Organism: Helianthus annuus
Source: MapMan bin assignment (PLAZA 5.0)

Genes assigned to this bin (1):
- HanXRQChr14g0431681

MapMan bin: Phytohormone action > abscisic acid > perception and signalling > receptor activities > regulatory phosphatase positive regulator (EAR1)
Identifier: 11.1.2.1.3
Parent bin: Phytohormone action > abscisic acid > perception and signalling > receptor activities
